# ABC transporters - Phocoenobacter skyensis
KEGG pathway psky02010
Organism: Phocoenobacter skyensis (Prokaryotes > Bacteria > other Gammaproteobacteria > Phocoenobacter)
Projected from a reference pathway through KEGG orthologs, so not all of it need apply to this organism.
Class: Environmental Information Processing > Membrane transport

Interactions and regulation (reference wiring, genes placed by orthology)
* Key: -> activation, -| inhibition, => induced expression, =| repressed expression, --- binding, -+- dissociation, ..> indirect effect, -/- lost interaction, ... state change.
* L-Arginine is linked to the complex of A6B44_07320 [artP] + A6B44_07330 [artQ] + artM + A6B44_07325 [artI] (relation type not given)
* Spermidine/Putrescine is linked to the complex of A6B44_02635 [potA] + A6B44_02640 [potB] + A6B44_02645 [potC] + A6B44_00640 [potD]/A6B44_00740 [potD] (relation type not given)
* Thiamine is linked to the complex of A6B44_08195 [thiQ] + A6B44_08190 [thiP] + A6B44_02520 [thiB] (relation type not given)
* Fe3+ is linked to the complex of A6B44_07480 [afuC] + A6B44_07475 [afuB] + A6B44_07435 [afuA] (relation type not given)
* Molybdate is linked to the complex of A6B44_05610 [modC] + A6B44_05605 [modB] + A6B44_05600 [modA] (relation type not given)
* Lipoprotein is linked to the complex of A6B44_08425 [lolD] + A6B44_02705 [lolC_E_F]/A6B44_08420 [lolC_E_F] (relation type not given)
* Lipopolysaccharide is linked to the complex of A6B44_07610 [lptB] + A6B44_06525 [lptG] + A6B44_06530 [lptF] (relation type not given)
* Heme is linked to the complex of A6B44_05515 [ccmA] + A6B44_05510 [ccmB] + A6B44_05505 [ccmC] (relation type not given)
* Maltose/Maltodextrin is linked to the complex of A6B44_00400 [malK]/A6B44_02385 [malK] + malG + malF + A6B44_02390 [malE] (relation type not given)
* Galactose oligosaccharide/Cyclomaltodextrin/Maltodextrin is linked to A6B44_00400 [malK]/A6B44_02385 [malK] (relation type not given)
* Mannitol/D-Sorbitol is linked to A6B44_00400 [malK]/A6B44_02385 [malK] (relation type not given)
* D-Methionine is linked to the complex of A6B44_02975 [metN] + A6B44_02980 [metI] + metQ (relation type not given)
* Oligopeptide is linked to A6B44_09315 [oppF] (relation type not given)
* Dipeptide/Heme/5-Aminolevulinate is linked to the complex of A6B44_07195 [dppC] + A6B44_07200 [dppB] + A6B44_07205 [dppA]/A6B44_08200 [dppA] (relation type not given)
* alpha,alpha-Trehalose/Maltose is linked to A6B44_00400 [malK]/A6B44_02385 [malK] (relation type not given)
* Phospholipid is linked to the complex of A6B44_07240 [mlaF] + A6B44_07235 [mlaE] + A6B44_07225 [mlaC] + A6B44_07230 [mlaD] + A6B44_07220 [mlaB] (relation type not given)
* Zinc cation is linked to the complex of znuC + znuB + A6B44_00055 [znuA] (relation type not given)
* Fe2+/Manganese is linked to the complex of A6B44_06515 [sitD] + A6B44_06510 [sitC] + A6B44_06500 [sitA] (relation type not given)
* Methyl beta-D-galactoside is linked to the complex of A6B44_05425 [mglA] + A6B44_05430 [mglC] + A6B44_05420 [mglB] (relation type not given)
* AI-2/D-Ribose/D-Xylose is linked to the complex of A6B44_01685 [rbsA]/A6B44_10500 [rbsA] + A6B44_01680 [rbsC]/A6B44_10505 [rbsC] + A6B44_01690 [rbsB]/A6B44_10510 [rbsB] (relation type not given)
* Biotin is linked to A6B44_09930 [bioY] (relation type not given)
* AI-2 is linked to the complex of A6B44_08090 [lsrA] + A6B44_08100 [lsrD] + A6B44_08095 [lsrC] + A6B44_08105 [lsrB] (relation type not given)
* Biotin is linked to A6B44_09930 [bioY] (relation type not given)
* myo-Inositol is linked to the complex of A6B44_02950 [inositol transport system ATP-binding protein] + A6B44_02955 [inositol transport system permease protein] + A6B44_02940 [inositol transport system substrate-binding protein]/A6B44_02945 [inositol transport system substrate-binding protein] (relation type not given)

Genes
* A6B44_05600: molybdate ABC transporter substrate-binding protein [K02020]
* A6B44_05605: molybdenum ABC transporter permease subunit [K02018]
* A6B44_05610: hypothetical protein [K02017; EC 7.3.2.5]
* A6B44_07435: iron ABC transporter substrate-binding protein [K02012]
* A6B44_07475: iron ABC transporter permease [K02011]
* A6B44_07480: ABC transporter [K02010; EC 7.2.2.7]
* A6B44_02520: thiamine ABC transporter substrate binding subunit [K02064]
* A6B44_08190: thiamine/thiamine pyrophosphate ABC transporter permease ThiP [K02063]
* A6B44_08195: thiamine ABC transporter, ATP-binding protein [K02062; EC 7.6.2.15]
* A6B44_00640: spermidine/putrescine ABC transporter substrate-binding protein [K11069]
* A6B44_00740: spermidine/putrescine ABC transporter substrate-binding protein [K11069]
* A6B44_02645: spermidine/putrescine ABC transporter permease PotC [K11070]
* A6B44_02640: spermidine/putrescine ABC transporter permease PotB [K11071]
* A6B44_02635: putrescine/spermidine ABC transporter ATP-binding protein [K11072; EC 7.6.2.11]
* A6B44_02390: maltose ABC transporter substrate-binding protein MalE [K10108]
* malF (A6B44_02395): maltose transporter [K10109]
* malG (A6B44_02400): maltose transporter permease [K10110]
* A6B44_00400: ABC transporter ATP-binding protein [K10111; EC 7.5.2.-]
* A6B44_02385: maltose/maltodextrin transporter ATP-binding protein [K10111; EC 7.5.2.-]
* A6B44_07225: hypothetical protein [K07323]
* A6B44_07230: outer membrane lipid asymmetry maintenance protein MlaD [K02067]
* A6B44_07235: ABC transporter permease [K02066]
* A6B44_07220: NTP binding protein (Contains STAS domain) [K07122]
* A6B44_07240: ABC transporter ATP-binding protein [K02065]
* A6B44_01690: LacI family transcriptional regulator [K10439]
* A6B44_10510: sugar ABC transporter substrate-binding protein [K10439]
* A6B44_01680: hypothetical protein [K10440]
* A6B44_10505: ABC transporter permease [K10440]
* A6B44_01685: ribonucleotide-diphosphate reductase subunit alpha [K10441; EC 7.5.2.7]
* A6B44_10500: sugar ABC transporter ATP-binding protein [K10441; EC 7.5.2.7]
* A6B44_09680: D-ribose pyranase [K06726; EC 5.4.99.62]
* A6B44_05420: methyl-galactoside ABC transporter substrate-binding protein [K10540]
* A6B44_05430: galactoside ABC transporter permease MglC [K10541]
* A6B44_05425: galactose/methyl galactoside ABC transporter ATP-binding protein MglA [K10542; EC 7.5.2.11]
* A6B44_02940: ATPase [K17213]
* A6B44_02945: ATPase [K17213]
* A6B44_02955: sugar ABC transporter permease [K17214]
* A6B44_02950: D-ribose transporter ATP-binding protein [K17215]
* A6B44_07325: arginine ABC transporter substrate-binding protein [K09997]
* artM (A6B44_07335): arginine transporter permease subunit ArtM [K09998]
* A6B44_07330: ABC transporter [K09999]
* A6B44_07320: arginine ABC transporter ATP-binding protein ArtP [K10000; EC 7.4.2.1]
* metQ (A6B44_02985): DL-methionine transporter substrate-binding subunit [K02073]
* A6B44_02980: methionine ABC transporter permease [K02072]
* A6B44_02975: D-methionine ABC transporter, ATP-binding protein [K02071]
* A6B44_09315: microcin ABC transporter ATP-binding protein [K10823]
* A6B44_07205: peptide transporter [K12368]
* A6B44_08200: peptide transporter [K12368]
* A6B44_07200: peptide ABC transporter permease [K12369]
* A6B44_07195: dipeptide ABC transporter permease DppC [K12370]
* A6B44_05920: peptide ABC transporter substrate-binding protein [K19226]
* A6B44_05915: peptide ABC transporter permease [K19227]
* A6B44_05910: peptide ABC transporter permease [K19228]
* A6B44_05905: peptide ABC transporter ATP-binding protein [K19229]
* A6B44_08125: peptide ABC transporter ATP-binding protein [K19230]
* A6B44_00055: zinc ABC transporter substrate-binding protein [K09815]
* znuB (A6B44_06325): zinc ABC transporter permease [K09816]
* znuC (A6B44_06320): zinc ABC transporter ATP-binding protein ZnuC [K09817; EC 7.2.2.20]
* A6B44_06500: iron-binding protein [K11604]
* A6B44_06510: hypothetical protein [K11605]
* A6B44_06515: iron ABC transporter permease [K11606]
* A6B44_09930: biotin transporter BioY [K03523]
* A6B44_08105: autoinducer 2-binding protein lsrB [K10555]
* A6B44_08095: autoinducer 2 ABC transporter permease LsrC [K10556]
* A6B44_08100: autoinducer 2 import system permease LsrD [K10557]
* A6B44_08090: autoinducer 2 ABC transporter ATP-binding protein LsrA [K10558]
* A6B44_02705: permease [K09808]
* A6B44_08420: lipoprotein transporter subunit LolE [K09808]
* A6B44_08425: lipoprotein releasing system, ATP-binding protein [K09810; EC 7.6.2.-]
* A6B44_05500: heme exporter protein CcmD [K02196]
* A6B44_05505: heme ABC transporter permease [K02195]
* A6B44_05510: heme exporter protein CcmB [K02194]
* A6B44_05515: heme ABC transporter ATP-binding protein CcmA [K02193; EC 7.6.2.5]
* A6B44_06530: LPS export ABC transporter permease LptF [K07091]
* A6B44_06525: lipopolysaccharide ABC transporter permease LptG [K11720]
* A6B44_07610: LPS export ABC transporter ATP-binding protein [K06861; EC 7.5.2.5]
* A6B44_07185: cell division protein FtsX [K09811]
* A6B44_07190: cell division ATP-binding protein FtsE [K09812]
* A6B44_04505: ABC transporter ATP-binding protein [K14698; EC 7.-.-.-]
* A6B44_04510: ABC transporter ATP-binding protein [K14699; EC 7.-.-.-]
* A6B44_02565: lipid ABC transporter permease/ATP-binding protein [K11085; EC 7.5.2.6]
* A6B44_07145: multidrug ABC transporter ATP-binding protein [K18893]
* A6B44_06205: hypothetical protein [K12541]
* A6B44_06390: cysteine/glutathione ABC transporter ATP-binding protein/permease CydC [K16012]
* A6B44_06385: thiol reductant ABC exporter subunit CydD [K16013]
